Capsule polysaccharide biosynthesis in Alkalibacterium gilvum

Class: Capsule biogenesis. Proteins placed by automatic annotation (unreviewed entries).

Member: non-specific protein-tyrosine kinase (EC 2.7.10.2). Genes: SAMN04488113_11827 (A0A1H6TLJ9)
  L-tyrosyl-[protein] + ATP = O-phospho-L-tyrosyl-[protein] + ADP + H(+) [RHEA:10596]
